Leucine biosynthesis

Organism: Triticum aestivum
Source: Plant Reactome R-TAE-1119540; GO: L-leucine biosynthetic process (GO:0009098)

Inferred computationally, by protein orthology, from the curated rice pathway; names of forms and residue numbers follow that pathway's proteins.

Parent pathway: Amino acid biosynthesis

Steps, following the curated links (steps without a link are placed after those that make their inputs):

1. 2-isopropylmalate synthase
Reaction: KIV + Ac-CoA + H2O → 2-isopropylmalate + CoA-SH
Compartment: cytosol
Enzyme or catalyst: Homologues of 2-isopropylmalate synthase B (LOC_OS11G04670.1), 2-isopropylmalate synthase activity (EC 2.3.3.13)
Where:
  KIV = 3-methyl-2-oxobutanoate
  Ac-CoA = acetyl-CoA(4-)
  2-isopropylmalate = (2S)-2-isopropylmalate(2-)
  CoA-SH = coenzyme A(4-)
  Homologues of 2-isopropylmalate synthase B (LOC_OS11G04670.1) = any of LOC123120301, LOC123111229, LOC123103026, LOC123151239
Follows, from another pathway: dihydroxy-acid dehydratase (in Valine biosynthesis)
Followed by: step 2

2. 3-isopropylmalate dehydratase
Reaction: 2-isopropylmalate → 3-isopropylmalate
Compartment: cytosol
Enzyme or catalyst: 3-isopropylmalate dehydratase, 3-isopropylmalate dehydratase activity (EC 4.2.1.33)
Where:
  3-isopropylmalate = (2R,3S)-3-isopropylmalate(2-)
  3-isopropylmalate dehydratase = any of Homologues of aconitate hydratase 2 (LOC_OS03G04410.1), Homologues of aconitate hydratase 1 (LOC_OS08G09200.1), Homologues of 3-isopropylmalate dehydratase large subunit 2 (LOC_OS02G03260.1), Homologues of 3-isopropylmalate dehydratase small subunit 2 (LOC_OS02G43830.1)
  Homologues of aconitate hydratase 2 (LOC_OS03G04410.1) = any of LOC123105863, TraesCS4B02G335100
  Homologues of aconitate hydratase 1 (LOC_OS08G09200.1) = any of LOC123139919, LOC100682506, LOC123146225
  Homologues of 3-isopropylmalate dehydratase large subunit 2 (LOC_OS02G03260.1) = any of TraesCS2B02G181900, LOC123135973, LOC123131953, LOC123143470
  Homologues of 3-isopropylmalate dehydratase small subunit 2 (LOC_OS02G43830.1) = any of LOC123144990, LOC123127898, LOC123137736
Followed by: step 3

3. 3-isopropylmalate dehydrogenase
Reaction: 3-isopropylmalate + NAD+ → 2-isopropyl-3-oxosuccinate + NADH + H+
Compartment: cytosol
Enzyme or catalyst: 3-isopropylmalate dehydrogenase [mitochondrial matrix], 3-isopropylmalate dehydrogenase activity (EC 1.1.1.85)
Where:
  2-isopropyl-3-oxosuccinate = (2S)-2-isopropyl-3-oxosuccinate(2-)
  3-isopropylmalate dehydrogenase = any of Homologues of IDH (NAD) r2 (LOC_OS04G40310.1, Homologues of IDH (NAD) c (LOC_OS01G16900.1), Homologues of IDH (NAD) r1 (LOC_OS02G38200.1)
  Homologues of IDH (NAD) r2 (LOC_OS04G40310.1 = any of LOC123189536, LOC123045761
  Homologues of IDH (NAD) c (LOC_OS01G16900.1) = any of LOC123042750, LOC123186578, TraesCS6A02G198200, TraesCS6D02G183400, TraesCS6B02G235000
  Homologues of IDH (NAD) r1 (LOC_OS02G38200.1) = any of LOC123137328, LOC123127591, LOC123144694

4. Branched-chain amino acid aminotransferase
Reaction: KIC + L-Glu → L-Leu + 2OG
Compartment: cytosol
Enzyme or catalyst: branched-chain-amino-acid transaminase, branched-chain-amino-acid:2-oxoglutarate transaminase activity (EC 2.6.1.42)
Where:
  KIC = 4-methyl-2-oxopentanoate
  L-Glu = L-glutamate(1-)
  L-Leu = L-leucine zwitterion
  2OG = 2-oxoglutarate(2-)
  branched-chain-amino-acid transaminase = any of Homologues of cytokinin-O-glucosyltransferase 2 (LOC_OS04G25800.1), Homologues of aminotransferase domain containing protein (LOC_OS04G47190.1), Homologues of aminotransferase domain containing protein (LOC_OS03G01600.1)
  Homologues of cytokinin-O-glucosyltransferase 2 (LOC_OS04G25800.1) = any of TraesCS1B02G222500, TraesCS1A02G208500, LOC123181598
  Homologues of aminotransferase domain containing protein (LOC_OS04G47190.1) = any of LOC123054197, LOC123190088, LOC123046344
  Homologues of aminotransferase domain containing protein (LOC_OS03G01600.1) = any of LOC123093865, LOC123099089, LOC123106048

Participating genes (35): LOC100682506, LOC123042750, LOC123045761, LOC123046344, LOC123054197, LOC123093865, LOC123099089, LOC123103026, LOC123105863, LOC123106048, LOC123111229, LOC123120301, LOC123127591, LOC123127898, LOC123131953, LOC123135973, LOC123137328, LOC123137736, LOC123139919, LOC123143470, LOC123144694, LOC123144990, LOC123146225, LOC123151239, LOC123181598, LOC123186578, LOC123189536, LOC123190088, TraesCS1A02G208500, TraesCS1B02G222500, TraesCS2B02G181900, TraesCS4B02G335100, TraesCS6A02G198200, TraesCS6B02G235000, TraesCS6D02G183400